Carbohydrate-Binding Module family CBM92
========================================

CAZy family.
Activities in Family: β-1,3- and β-1,6-glucan binding
Note: Created after Mei et al. (2022) [PMID=35830544] who reported carrageenan-binding activity for the CBM92 module of Cgk16A protein of Wenyingzhuangia sp. OF219 (AST13124.1) while distinct binding activities were reported in the past: including b-1,3-glucan by Zhou et al. [PMID=28625980] and b-1,6-glucan by Lu et al. [PMID=36610032]. Modules of approx. 130 residues appended to various CAZymes families.